Pathway: Nicotinate and nicotinamide metabolism - Geobacillus genomosp. 3
KEGG pathway gjf00760
Organism: Geobacillus genomosp. 3 (Prokaryotes > Bacteria > Bacilli > Geobacillus)
The steps and any description are KEGG's general ones. This genome's genes are matched to them by orthology.
Class: Metabolism > Metabolism of cofactors and vitamins

## NAD biosynthesis, aspartate => quinolinate => NAD (module M00115, complete in this genome)
Step 1: L-Aspartate => Iminoaspartate. L-Aspartate + Oxygen <=> Iminoaspartate + Hydrogen peroxide (R00481, EC 1.4.3.16). Catalysed by L-aspartate oxidase: M493_13480.
Step 2: Iminoaspartate => Quinolinate. Quinolinate + 2 H2O + Orthophosphate <=> Iminoaspartate + Glycerone phosphate (R04292, EC 2.5.1.72). Catalysed by quinolinate synthase: M493_13470.
Step 3: Quinolinate => Nicotinate D-ribonucleotide. Nicotinate D-ribonucleotide + Diphosphate + CO2 <=> Quinolinate + 5-Phospho-alpha-D-ribose 1-diphosphate (R03348, EC 2.4.2.19). Catalysed by nicotinate-nucleotide pyrophosphorylase (carboxylating): M493_13475.
Step 4: Nicotinate D-ribonucleotide <=> Deamino-NAD+. ATP + Nicotinate D-ribonucleotide <=> Diphosphate + Deamino-NAD+ (R03005, EC 2.7.7.18). Catalysed by nicotinate-nucleotide adenylyltransferase: M493_13080.
Step 5: Deamino-NAD+ => NAD+. ATP + Deamino-NAD+ + Ammonia <=> AMP + Diphosphate + NAD+ (R00189, EC 6.3.1.5). Catalysed by NAD+ synthase: M493_13455.

## Further reactions
- Nicotinate D-ribonucleotide <=> Nicotinate. Nicotinate D-ribonucleotide + Diphosphate + ADP + Orthophosphate <=> Nicotinate + 5-Phospho-alpha-D-ribose 1-diphosphate + ATP + H2O + H+ (R01724, EC 6.3.4.21). Catalysed by nicotinate phosphoribosyltransferase: M493_09385.
- Nicotinate D-ribonucleotide => Nicotinate D-ribonucleoside. Nicotinate D-ribonucleotide + H2O <=> Nicotinate D-ribonucleoside + Orthophosphate (R03346, EC 3.1.3.5). Catalysed by 5'-nucleotidase: M493_09100.
- Nicotinate D-ribonucleoside <=> Nicotinate. Nicotinate D-ribonucleoside + Orthophosphate <=> Nicotinate + alpha-D-Ribose 1-phosphate + H+ (R02295, EC 2.4.2.1). Catalysed by purine-nucleoside phosphorylase: M493_11910; purine-nucleoside phosphorylase: deoD (M493_08170).
- Nicotinamide D-ribonucleotide <=> NAD+. ATP + Nicotinamide D-ribonucleotide <=> Diphosphate + NAD+ (R00137, EC 2.7.7.18). Catalysed by nicotinate-nucleotide adenylyltransferase: M493_13080.
- NAD+ => NADP+. ATP + NAD+ <=> ADP + NADP+ (R00104, EC 2.7.1.23). Catalysed by NAD+ kinase: M493_04255, M493_14430.
- NAD+ => Nicotinamide. NAD+ + Histone N6-acetyl-L-lysine + H2O <=> Nicotinamide + Histone-L-lysine + O-Acetyl-ADP-ribose + H+ (R10633, EC 2.3.1.286). Catalysed by NAD-dependent protein deacetylase/lipoamidase: M493_07325, M493_08535.
- NAD+ => Nicotinamide. NAD+ + Protein N6-acetyl-L-lysine + H2O <=> Nicotinamide + Protein lysine + O-Acetyl-ADP-ribose + H+ (R10634, EC 2.3.1.286). Catalysed by NAD-dependent protein deacetylase/lipoamidase: M493_07325, M493_08535.
- Nicotinamide D-ribonucleotide => Nicotinamide-beta-riboside. Nicotinamide D-ribonucleotide + H2O <=> Nicotinamide-beta-riboside + Orthophosphate (R02323, EC 3.1.3.5). Catalysed by 5'-nucleotidase: M493_09100.
- Nicotinamide-beta-riboside <=> Nicotinamide. Nicotinamide-beta-riboside + Orthophosphate <=> Nicotinamide + alpha-D-Ribose 1-phosphate (R02294, EC 2.4.2.1). Catalysed by purine-nucleoside phosphorylase: M493_11910; purine-nucleoside phosphorylase: deoD.

## Compounds on the reference map, across all species
NAD+; NADP+; Pyruvate; Succinate; L-Aspartate; Glycerone phosphate; Fumarate; Nicotinamide; Propanoate; Succinate semialdehyde; Nicotinate; 4-Aminobutanoate; Nicotinamide D-ribonucleotide; Nicotine; Deamino-NAD+; 2,3-Dimethylmaleate; 6-Hydroxynicotinate; (S)-6-Hydroxynicotine; 2,5-Dihydroxypyridine; Nicotinate D-ribonucleotide; 6-Hydroxypseudooxynicotine; Maleic acid; Maleamate; Methylitaconate; 1-Methylnicotinamide; 2-Methyleneglutarate; (R)-6-Hydroxynicotine; 2,6-Dihydroxypyridine; Nicotinamide-beta-riboside; 2,3,6-Trihydroxypyridine; (2R,3S)-2,3-Dimethylmalate; Quinolinate; 6-Oxo-1,4,5,6-tetrahydronicotinate; Nicotinurate; Iminoaspartate; Nicotinate D-ribonucleoside; N1-Methyl-2-pyridone-5-carboxamide; N1-Methyl-4-pyridone-5-carboxamide; 1-Methylpyrrolinium; 2,6-Dihydroxynicotinate; 2,6-Dihydroxypseudooxynicotine; 4-Methylaminobutyrate; 2,6-Dihydroxy-N-methylmyosmine; Blue pigment; 2-Formylglutarate; (R)-Nicotine; (S)-2-(Hydroxymethyl)glutarate; N-Formylmaleamic acid; 4-Oxo-1-(3-pyridyl)-1-butanone; 3-Succinoylpyridine; 6-Hydroxy-3-succinoylpyridine; Pseudooxynicotine; 3,3'-Bipyridine-2,2',5,5',6,6'-hexol; 5-(N-Methyl-4,5-dihydro-1H-pyrrol-2-yl)pyridin-2-ol; N-Methylmyosmine

## Modules complete in this genome
- NAD biosynthesis, aspartate => quinolinate => NAD (M00115)

## Related pathways
- Citrate cycle (TCA cycle); Alanine, aspartate and glutamate metabolism; Tryptophan metabolism; Pyruvate metabolism; C5-Branched dibasic acid metabolism
